Chorismate biosynthesis in Hymenobacter elongatus

Class: Metabolic intermediate biosynthesis. Proteins placed by automatic annotation (unreviewed entries).

Sub-pathway: chorismate from D-erythrose 4-phosphate and phosphoenolpyruvate
Step 3 of 7: 3-dehydroquinate dehydratase (EC 4.2.1.10). Genes: aroQ (E5J99_00535, A0A4Z0PQV5)
  3-dehydroquinate = 3-dehydroshikimate + H2O [RHEA:21096]
Step 5 of 7: shikimate kinase (EC 2.7.1.71). Genes: aroK (E5J99_13160, A0A4Z0PJU8)
  shikimate + ATP = 3-phosphoshikimate + ADP + H(+) [RHEA:13121]
Step 6 of 7: 3-phosphoshikimate 1-carboxyvinyltransferase (EC 2.5.1.19). Genes: aroA (E5J99_09350, A0A4Z0PM79)
  3-phosphoshikimate + phosphoenolpyruvate = 5-O-(1-carboxyvinyl)-3-phosphoshikimate + phosphate [RHEA:21256]
Step 7 of 7: chorismate synthase (EC 4.2.3.5). Genes: aroC (E5J99_01430, A0A4Z0PQ20)
  5-O-(1-carboxyvinyl)-3-phosphoshikimate = chorismate + phosphate [RHEA:21020]
